Selenocysteinyl-tRNA(Sec) biosynthesis in Amphritea balenae

Class: Aminoacyl-tRNA biosynthesis. Proteins placed by automatic annotation (unreviewed entries).

Sub-pathway: L-seryl-tRNA(Sec) from L-serine and tRNA(Sec)
Step 1 of 1: serine--tRNA ligase (EC 6.1.1.11). Genes: serS (EHS89_15140, A0A3P1SLE9)
  tRNA(Ser) + L-serine + ATP = L-seryl-tRNA(Ser) + AMP + diphosphate + H(+) [RHEA:12292]
  tRNA(Sec) + L-serine + ATP = L-seryl-tRNA(Sec) + AMP + diphosphate + H(+) [RHEA:42580]
